One subsystem of EMBL GEMs Gelidibacter mesophilus DSM 14095, a genome-scale metabolic model of Gelidibacter mesophilus DSM 14095: 10 reactions and 10 genes.
The model file names no subsystems; reactions are grouped by the subsystem or pathway that their identifiers have in BiGG, VMH, KEGG or MetaCyc, so a group may be only a fragment of its pathway.

1. Oxoglutarate dehydrogenase (dihydrolipoamide S-succinyltransferase), EC 2.3.1.61
   CoA + S Succinyldihydrolipoamide → Succinyl-CoA + Dihydrolipoamide  (cytosol)
   Genes: WP_027125342.1

2. Succinyl-CoA synthetase (ADP-forming), EC 6.2.1.5
   ATP + CoA + Succinate ⇌ ADP + Phosphate + Succinyl-CoA  (cytosol)
   Genes: WP_027124543.1 and WP_027126784.1

3. Fumarase, EC 4.2.1.2
   Fumarate + H2O ⇌ L-Malate  (cytosol)
   Genes: WP_027126900.1

4. Malate dehydrogenase, EC 1.1.1.37
   L-Malate + NAD+ ⇌ H+ + NADH + Oxaloacetate  (cytosol)
   Genes: WP_027126092.1

5. Citrate synthase, EC 2.3.3.3
   Acetyl-CoA + H2O + Oxaloacetate → Citrate + CoA + H+  (cytosol)
   Genes: WP_027126061.1

6. Aconitase, EC 4.2.1.3
   Citrate ⇌ Isocitrate  (cytosol)
   Genes: WP_027125967.1 or WP_027126499.1

7. Aconitase (half-reaction B, Isocitrate hydro-lyase), EC 4.2.1.3
   Cis-Aconitate + H2O ⇌ Isocitrate  (cytosol)
   Genes: WP_027125967.1

8. Isocitrate dehydrogenase (NADP), EC 1.1.1.42
   Isocitrate + NADP+ ⇌ 2-Oxoglutarate + CO2 + NADPH  (cytosol)
   Genes: WP_027126663.1

9. 2 oxoglutarate decarboxylase, EC 4.1.1.71
   2-Oxoglutarate + H+ → CO2 + Succinic semialdehyde  (cytosol)
   Genes: WP_027126622.1

10. Aconitase (half-reaction A, Citrate hydro-lyase), EC 4.2.1.3
   Citrate ⇌ Cis-Aconitate + H2O  (cytosol)
   Genes: WP_027125967.1

Subsystem: Citric Acid Cycle